DUMP biosynthesis in Kocuria rhizophila DC2201

Class: Pyrimidine metabolism. Proteins placed by automatic annotation (unreviewed entries).

Sub-pathway: dUMP from dCTP (dUTP route)
Step 2 of 2: dUTP diphosphatase (EC 3.6.1.23). Genes: dut (KRH_14230, B2GJ65)
  dUTP + H2O = dUMP + diphosphate + H(+) [RHEA:10248]
